7-cyano-7-deazaguanine biosynthesis in Sulfodiicoccus acidiphilus

Class: Purine metabolism. Proteins placed by automatic annotation (unreviewed entries).

Member: 7-carboxy-7-deazaguanine synthase (EC 4.3.99.3). Genes: queE (HS1genome_0121, A0A348B0N0)
  6-carboxy-5,6,7,8-tetrahydropterin + H(+) = 7-carboxy-7-carbaguanine + NH4(+) [RHEA:27974]
Member: 7-cyano-7-deazaguanine synthase (EC 6.3.4.20). Genes: queC (HS1genome_0609, A0A348B218)
  7-carboxy-7-carbaguanine + NH4(+) + 2 ATP = 7-cyano-7-carbaguanine + 2 AMP + 2 diphosphate + 2 H(+) [RHEA:27982]
